One subsystem of Path2Models BMID000000141000, a genome-scale metabolic model of Ostreococcus lucimarinus (strain CCE9901): 22 reactions and 18 genes.
The model assigns no subsystems; reactions are grouped by the KEGG pathway of their KEGG reaction, so a group may be only a fragment of its pathway. Arrows are two-way because the pipeline did not curate directions.

1. 1-Deoxy-D-xylulose-5-phosphate pyruvate-lyase (carboxylating), EC 2.2.1.7
   H(+) + pyruvate + D-glyceraldehyde 3-phosphate ⇌ CO(2) + 1-deoxy-D-xylulose 5-phosphate(2-)  (intracellular)
   Genes: DXS [OSTLU_48774]

2. 1-Deoxy-D-xylulose-5-phosphate isomeroreductase, EC 1.1.1.267
   H(+) + NADPH + 1-deoxy-D-xylulose 5-phosphate(2-) ⇌ 2-C-methyl-D-erythritol 4-phosphate(2-) + NADP(+)  (intracellular)
   Genes: DXR [OSTLU_31255]

3. CTP: 2-C-Methyl-D-erythritol 4-phosphate cytidylyltransferase, EC 2.7.7.60
   H(+) + diphosphate(3-) + 4-CDP-2-C-methyl-D-erythritol(2-) ⇌ H(+) + 2-C-methyl-D-erythritol 4-phosphate(2-) + CTP(3-)  (intracellular)
   Genes: CMS [OSTLU_24843]

4. dimethyallyl diphosphate:NADP+ oxidoreductase, EC 1.17.1.2
   Dimethylallyl diphosphate + H2O + NADP(+) ⇌ H(+) + NADPH + 1-hydroxy-2-methyl-2-(E)-butenyl 4-diphosphate  (intracellular)
   Genes: IDS [OSTLU_32979]

5. (E)-4-hydroxy-3-methylbut-2-en-1-yl-diphosphate:oxidized ferredoxin oxidoreductase (hydrating), EC 1.17.7.1
   H(+) + 2-C-methyl-D-erythritol 2,4-cyclic diphosphate(2-) + 2 reduced ferredoxin ⇌ 2 oxidized ferredoxin + H2O + 1-hydroxy-2-methyl-2-(E)-butenyl 4-diphosphate  (intracellular)
   Genes: HDS [OSTLU_12863]

6. R08210, EC 1.17.1.2
   Dimethylallyl diphosphate + H2O + NAD(+) ⇌ H(+) + NADH(2-) + 1-hydroxy-2-methyl-2-(E)-butenyl 4-diphosphate  (intracellular)
   Genes: IDS [OSTLU_32979]

7. isopentenyl-diphosphate:NAD(P)+ oxidoreductase, EC 1.17.1.2
   H2O + NADP(+) + Isopentenyl diphosphate ⇌ H(+) + NADPH + 1-hydroxy-2-methyl-2-(E)-butenyl 4-diphosphate  (intracellular)
   Genes: IDS [OSTLU_32979]

8. isopentenyl-diphosphate:NAD+ oxidoreductase, EC 1.17.1.2
   H2O + NAD(+) + Isopentenyl diphosphate ⇌ H(+) + NADH(2-) + 1-hydroxy-2-methyl-2-(E)-butenyl 4-diphosphate  (intracellular)
   Genes: IDS [OSTLU_32979]

9. geranylgeranyl reductase, EC 1.3.1.83
   H(+) + Geranylgeranyl diphosphate + 3 NADPH ⇌ 3 NADP(+) + Phytyl diphosphate  (intracellular)
   Genes: Ggh [OSTLU_119498]

10. ATP:4-(Cytidine 5'-diphospho)-2-C-methyl-D-erythritol 2-phosphotransferase, EC 2.7.1.148
   H(+) + 4-CDP-2-C-methyl-D-erythritol 2-phosphate + ADP ⇌ 4-CDP-2-C-methyl-D-erythritol(2-) + ATP  (intracellular)
   Genes: CMK [OSTLU_4287]

11. 2-Phospho-4-(cytidine 5'-diphospho)-2-C-methyl-D-erythritol CMP-lyase (cyclizing), EC 4.6.1.12
   4-CDP-2-C-methyl-D-erythritol 2-phosphate ⇌ 2-C-methyl-D-erythritol 2,4-cyclic diphosphate(2-) + CMP  (intracellular)
   Genes: MCS [OSTLU_44114]

12. Isopentenyl-diphosphate delta3-delta2-isomerase, EC 5.3.3.2
   Dimethylallyl diphosphate ⇌ Isopentenyl diphosphate  (intracellular)
   Genes: OSTLU_13493

13. GPPSYN-RXN, EC 2.5.1.1, 2.5.1.10, 2.5.1.29
   Dimethylallyl diphosphate + Isopentenyl diphosphate ⇌ Geranyl diphosphate + diphosphate(3-)  (intracellular)
   Genes: OSTLU_17563 or OSTLU_31245 or OSTLU_34113

14. Geranyl-diphosphate:isopentenyl-diphosphate geranyltrans-transferase, EC 2.5.1.1, 2.5.1.10, 2.5.1.29
   Geranyl diphosphate + Isopentenyl diphosphate ⇌ diphosphate(3-) + Farnesyl diphosphate  (intracellular)
   Genes: OSTLU_17563 or OSTLU_34113

15. trans,trans-Farnesyl-diphosphate:isopentenyl-diphosphate farnesyltranstransferase, EC 2.5.1.29
   Farnesyl diphosphate + Isopentenyl diphosphate ⇌ diphosphate(3-) + Geranylgeranyl diphosphate  (intracellular)
   Genes: OSTLU_17563

16. geranylgeranyl-diphosphate:isopentenyl-diphosphate transtransferase (adding 5 isopentenyl units), EC 2.5.1.85
   H(+) + Geranylgeranyl diphosphate + 5 Isopentenyl diphosphate ⇌ 5 diphosphate(3-) + Solanesyl diphosphate  (intracellular)
   Genes: ClpR2 [OSTLU_51700]

17. geranyl-diphosphate:isopentenyl-diphosphate transtransferase (adding 7 isopentenyl units), EC 2.5.1.84
   H(+) + Geranyl diphosphate + 7 Isopentenyl diphosphate ⇌ 7 diphosphate(3-) + Solanesyl diphosphate  (intracellular)
   Genes: ClpR2 [OSTLU_51700]

18. (2E,6E)-farnesyl-diphosphate:isopentenyl-diphosphate cistransferase (adding 10-55 isopentenyl units), EC 2.5.1.87
   Farnesyl diphosphate + Isopentenyl diphosphate ⇌ diphosphate(3-) + Dehydrodolichol diphosphate  (intracellular)
   Genes: OSTLU_40498

19. farnesyl-diphosphate:protein-cysteine farnesyltransferase, EC 2.5.1.58
   Farnesyl diphosphate + Protein-cysteine ⇌ diphosphate(3-) + S-Farnesyl protein  (intracellular)
   Genes: OSTLU_86397

20. CAAX protease, EC 3.4.22.-, 3.4.24.84
   H2O + S-Farnesyl protein ⇌ a peptide + Protein C-terminal S-farnesyl-L-cysteine  (intracellular)
   Genes: OSTLU_16795

21. S-Adenosyl-L-methionine:protein-C-terminal-S-farnesyl-L-cysteine O-methyltransferase, EC 2.1.1.100
   S-adenosyl-L-homocysteine + Protein C-terminal S-farnesyl-L-cysteine methyl ester ⇌ S-adenosyl-L-methionine + Protein C-terminal S-farnesyl-L-cysteine  (intracellular)
   Genes: OSTLU_86391

22. prenylcycteine methylesterase, EC 3.1.1.-
   H2O + Protein C-terminal S-farnesyl-L-cysteine methyl ester ⇌ methanol + Protein C-terminal S-farnesyl-L-cysteine  (intracellular)
   Genes: OSTLU_25096

Subsystem: Terpenoid backbone biosynthesis